Pathway: beta-Alanine metabolism - Cryptococcus bacillisporus
KEGG pathway cbas00410
Organism: Cryptococcus bacillisporus (Eukaryotes > Fungi > Basidiomycetes > Tremellomycetes)
Derived from the reference map by orthology, which does not show that the pathway is active here.
Class: Metabolism > Metabolism of other amino acids

Malonate semialdehyde pathway, propanoyl-CoA => acetyl-CoA (module M00013, partly present)
1. Propanoyl-CoA <=> Propenoyl-CoA. Propanoyl-CoA + Oxygen <=> Propenoyl-CoA + Hydrogen peroxide (R12356, EC 1.3.3.6). Catalysed by acyl-CoA oxidase: I312_104721 (91984766).
2. Propenoyl-CoA <=> 3-Hydroxypropionyl-CoA. 3-Hydroxypropionyl-CoA <=> Propenoyl-CoA + H2O (R03045, EC 4.2.1.17, 4.2.1.-). Catalysed by enoyl-CoA hydratase: I312_106183 (91986226); multifunctional beta-oxidation protein: I312_103933 (91983978).
3. 3-Hydroxypropionyl-CoA <=> 3-Hydroxypropanoate. 3-Hydroxypropanoate + CoA <=> 3-Hydroxypropionyl-CoA + H2O (R03158, EC 3.1.2.4). Catalysed by 3-hydroxyisobutyryl-CoA hydrolase: I312_102697 (91982744).
4. 3-Hydroxypropanoate <=> 3-Oxopropanoate. Reaction R01608. No gene is listed for this step.
5. 3-Oxopropanoate => Acetyl-CoA. 3-Oxopropanoate + CoA + NAD+ <=> Acetyl-CoA + CO2 + NADH + H+ (R00705, EC 1.2.1.18, 1.2.1.27). Catalysed by malonate-semialdehyde dehydrogenase (acetylating) / methylmalonate-semialdehyde dehydrogenase: I312_100472 (91980520), I312_106359 (91986402). Alternatively: 3-Oxopropanoate + CoA + NADP+ <=> Acetyl-CoA + CO2 + NADPH + H+ (R00706, EC 1.2.1.18). Catalysed by malonate-semialdehyde dehydrogenase (acetylating) / methylmalonate-semialdehyde dehydrogenase: I312_100472, I312_106359.

Further reactions
beta-Alanine <=> 3-Oxopropanoate. beta-Alanine + 2-Oxoglutarate <=> 3-Oxopropanoate + L-Glutamate (R00908, EC 2.6.1.19). Catalysed by 4-aminobutyrate aminotransferase: I312_102154 (91982202); 4-aminobutyrate aminotransferase / (S)-3-amino-2-methylpropionate transaminase: I312_100471 (91980519), I312_104356 (91984401).
beta-Alanine => Pantothenate. ATP + (R)-Pantoate + beta-Alanine <=> AMP + Diphosphate + Pantothenate (R02473, EC 6.3.2.1). Catalysed by pantoate--beta-alanine ligase: I312_103566 (91983611).
L-Aspartate => beta-Alanine. L-Aspartate <=> beta-Alanine + CO2 (R00489, EC 4.1.1.15). Catalysed by glutamate decarboxylase: I312_106694 (91986737).
5,6-Dihydrouracil <=> 3-Ureidopropionate. 5,6-Dihydrouracil + H2O <=> 3-Ureidopropionate (R02269, EC 3.5.2.2). Catalysed by dihydropyrimidinase: I312_103813 (91983858).
3-Aminopropanal => beta-Alanine. 3-Aminopropanal + NAD+ + H2O <=> beta-Alanine + NADH + H+ (R00904, EC 1.2.1.3). Catalysed by aldehyde dehydrogenase (NAD+): I312_100469 (91980517), I312_100664 (91980712), I312_104065 (91984110), I312_106401 (91986444); aldehyde dehydrogenase family 7 member A1: I312_100982 (91981030).
4-Aminobutyraldehyde => 4-Aminobutanoate. 4-Aminobutyraldehyde + NAD+ + H2O <=> 4-Aminobutanoate + NADH + H+ (R02549, EC 1.2.1.3). Catalysed by aldehyde dehydrogenase (NAD+): I312_100469, I312_100664, I312_104065, I312_106401; aldehyde dehydrogenase family 7 member A1: I312_100982.
1,3-Diaminopropane => 3-Aminopropanal. 1,3-Diaminopropane + Oxygen + H2O <=> 3-Aminopropanal + Ammonia + Hydrogen peroxide (R03139, EC 1.4.3.21). Catalysed by primary-amine oxidase: I312_100663 (91980711), I312_104808 (91984853).
